One subsystem of EMBL GEMs Roseovarius indicus B108, a genome-scale metabolic model of Roseovarius indicus B108: 6 reactions and 11 genes.
The model file names no subsystems; reactions are grouped by the subsystem or pathway that their identifiers have in BiGG, VMH, KEGG or MetaCyc, so a group may be only a fragment of its pathway.

1. Lacaldehyde reductase (R-propane-1,2-diol forming), EC 1.1.1.77
   H+ + D-Lactaldehyde + NADH <-> (R)-Propane-1,2-diol + NAD+  (cytosol)
   Genes: RIdsm_RS03525

2. Methylglyoxal synthase, EC 4.2.3.3
   Dihydroxyacetone phosphate -> Methylglyoxal + Phosphate  (cytosol)
   Genes: RIdsm_RS09020 or WP_082647396.1 (can also be spontaneous)

3. Aldose reductase (methylglyoxal), EC 1.1.1.-
   H+ + Methylglyoxal + NADPH -> Acetol + NADP+  (cytosol)
   Genes: WP_057816179.1 or RIdsm_RS17555

4. L-Lactaldehyde:NADP+ 1-oxidoreductase, EC 1.2.1.49
   H+ + Methylglyoxal + NADPH -> L-Lactaldehyde + NADP+  (cytosol)
   Genes: RIdsm_RS15185

5. Lactoylglutathione lyase, EC 4.4.1.5
   Reduced glutathione + Methylglyoxal -> (R)-S-Lactoylglutathione  (cytosol)
   Genes: RIdsm_RS25030 or RIdsm_RS22825 or RIdsm_RS16615

6. Hydroxyacylglutathione hydrolase, EC 3.1.2.6
   H2O + (R)-S-Lactoylglutathione -> Reduced glutathione + H+ + D-Lactate  (cytosol)
   Genes: RIdsm_RS18305 or WP_074940520.1

Genes: WP_057816179.1, RIdsm_RS17555, RIdsm_RS18305, WP_074940520.1, RIdsm_RS15185, RIdsm_RS03525, RIdsm_RS25030, RIdsm_RS22825, RIdsm_RS16615, RIdsm_RS09020, WP_082647396.1

Subsystem: Methylglyoxal Metabolism